MapMan bin: Lipid metabolism > sphingolipid biosynthesis > ketosphinganine reductase (TSC10)
Species: Trifolium pratense
Database: MapMan bin assignment (PLAZA 5.0)
Identifier: 5.4.3
Parent bin: Lipid metabolism > sphingolipid biosynthesis

Genes assigned to this bin (1):
- TPR.G7640
